Pyrimidine metabolism - Thermus brockianus
KEGG pathway tbc00240
Organism: Thermus brockianus (Prokaryotes > Bacteria > Deinococcota > Thermus)
Derived from the reference map by orthology, which does not show that the pathway is active here.
Class: Metabolism > Nucleotide metabolism

Pyrimidine ribonucleotide biosynthesis, UMP => UDP/UTP,CDP/CTP (module M00052, complete in this genome)
1. UMP <=> UDP. ATP + UMP <=> ADP + UDP (R00158, EC 2.7.4.22). Catalysed by uridylate kinase: pyrH (A0O31_00372).
2. UDP <=> UTP. ATP + UDP <=> ADP + UTP (R00156, EC 2.7.4.6). Catalysed by nucleoside-diphosphate kinase: ndk (A0O31_01227).
3. UTP => CTP. ATP + UTP + Ammonia <=> ADP + Orthophosphate + CTP (R00571, EC 6.3.4.2). Catalysed by CTP synthase: pyrG (A0O31_00650). Alternatively: ATP + UTP + L-Glutamine + H2O <=> ADP + Orthophosphate + CTP + L-Glutamate (R00573, EC 6.3.4.2). Catalysed by CTP synthase: pyrG.
4. CTP <=> CDP. ATP + CDP <=> ADP + CTP (R00570, EC 2.7.4.6). Catalysed by nucleoside-diphosphate kinase: ndk.

Deoxyribonucleotide biosynthesis, ADP/GDP/CDP/UDP => dATP/dGTP/dCTP/dUTP (module M00053, complete in this genome)
1. ADP => dADP. dADP + Thioredoxin disulfide + H2O <=> Thioredoxin + ADP (R02017, EC 1.17.4.1). Catalysed by ribonucleoside-diphosphate reductase alpha chain: A0O31_00759, A0O31_01812, A0O31_02371; ribonucleoside-diphosphate reductase beta chain: nrdB (A0O31_02244), A0O31_02370.
2. dADP => dATP. ATP + dADP <=> ADP + dATP (R01137, EC 2.7.4.6). Catalysed by nucleoside-diphosphate kinase: ndk.
3. New starting compound: GDP => dGDP. dGDP + Thioredoxin disulfide + H2O <=> GDP + Thioredoxin (R02019, EC 1.17.4.1). Catalysed by ribonucleoside-diphosphate reductase alpha chain: A0O31_00759, A0O31_01812, A0O31_02371; ribonucleoside-diphosphate reductase beta chain: nrdB, A0O31_02370.
4. dGDP => dGTP. ATP + dGDP <=> ADP + dGTP (R01857, EC 2.7.4.6). Catalysed by nucleoside-diphosphate kinase: ndk.
5. New starting compound: CDP => dCDP. dCDP + Thioredoxin disulfide + H2O <=> Thioredoxin + CDP (R02024, EC 1.17.4.1). Catalysed by ribonucleoside-diphosphate reductase alpha chain: A0O31_00759, A0O31_01812, A0O31_02371; ribonucleoside-diphosphate reductase beta chain: nrdB, A0O31_02370.
6. dCDP <=> dCTP. ATP + dCDP <=> ADP + dCTP (R02326, EC 2.7.4.6). Catalysed by nucleoside-diphosphate kinase: ndk.
7. New starting compound: UDP => dUDP. dUDP + Thioredoxin disulfide + H2O <=> Thioredoxin + UDP (R02018, EC 1.17.4.1). Catalysed by ribonucleoside-diphosphate reductase alpha chain: A0O31_00759, A0O31_01812, A0O31_02371; ribonucleoside-diphosphate reductase beta chain: nrdB, A0O31_02370.
8. dUDP <=> dUTP. ATP + dUDP <=> ADP + dUTP (R02331, EC 2.7.4.6). Catalysed by nucleoside-diphosphate kinase: ndk.

De novo pyrimidine biosynthesis, glutamine (+ PRPP) => UMP (module M00051, partly present)
1. L-Glutamine => Carbamoyl phosphate. 2 ATP + L-Glutamine + HCO3- + H2O <=> 2 ADP + Orthophosphate + L-Glutamate + Carbamoyl phosphate (R00575, EC 6.3.5.5). Catalysed by carbamoyl-phosphate synthase large subunit: carB (A0O31_02182); carbamoyl-phosphate synthase small subunit: A0O31_01304.
2. Carbamoyl phosphate => N-Carbamoyl-L-aspartate. Carbamoyl phosphate + L-Aspartate <=> Orthophosphate + N-Carbamoyl-L-aspartate (R01397, EC 2.1.3.2). Catalysed by aspartate carbamoyltransferase catalytic subunit: pyrB (A0O31_01941).
3. N-Carbamoyl-L-aspartate <=> (S)-Dihydroorotate. (S)-Dihydroorotate + H2O <=> N-Carbamoyl-L-aspartate (R01993, EC 3.5.2.3). Catalysed by dihydroorotase: pyrC (A0O31_01940).
4. (S)-Dihydroorotate <=> Orotate. (S)-Dihydroorotate + Fumarate <=> Orotate + Succinate (R01867, EC 1.3.98.1). Catalysed by dihydroorotate dehydrogenase (fumarate): pyrD (A0O31_00009). Alternatively: (S)-Dihydroorotate + Quinone <=> Orotate + Hydroquinone (R01868, EC 1.3.5.2). Catalysed by dihydroorotate dehydrogenase: A0O31_01939.
5. Orotate + 5-Phospho-alpha-D-ribose 1-diphosphate <=> Orotidine 5'-phosphate. Orotidine 5'-phosphate + Diphosphate <=> Orotate + 5-Phospho-alpha-D-ribose 1-diphosphate (R01870, EC 2.4.2.10). Catalysed by orotate phosphoribosyltransferase: pyrE (A0O31_01518).
6. Orotidine 5'-phosphate => UMP. Orotidine 5'-phosphate <=> UMP + CO2 (R00965, EC 4.1.1.23). Catalysed by orotidine-5'-phosphate decarboxylase: A0O31_01517.

Pyrimidine deoxyribonucleotide biosynthesis, UDP => dTTP (module M00938, partly present)
1. UDP => dUDP. Reaction R02018 (A0O31_00759, A0O31_01812, A0O31_02371, nrdB, A0O31_02370), as in step 7 of module M00053.
2. dUDP <=> dUTP. Reaction R02331 (ndk), as in step 8 of module M00053.
3. dUTP => dUMP. Reaction R02100. No gene is listed for this step.
4. dUMP => dTMP. 5,10-Methylenetetrahydrofolate + dUMP + NADPH + H+ <=> Tetrahydrofolate + dTMP + NADP+ (R06613, EC 2.1.1.148). Catalysed by thymidylate synthase (FAD): thyX (A0O31_00462).
5. dTMP => dTDP. ATP + dTMP <=> ADP + dTDP (R02094, EC 2.7.4.9). Catalysed by dTMP kinase: A0O31_01545.
6. dTDP <=> dTTP. ATP + dTDP <=> ADP + dTTP (R02093, EC 2.7.4.6). Catalysed by nucleoside-diphosphate kinase: ndk.

Further reactions
  Uracil => UMP. UMP + Diphosphate <=> Uracil + 5-Phospho-alpha-D-ribose 1-diphosphate (R00966, EC 2.4.2.9). Catalysed by uracil phosphoribosyltransferase: upp (A0O31_00680); pyrimidine operon attenuation protein / uracil phosphoribosyltransferase: A0O31_01942.
  UMP => Uridine. UMP + H2O <=> Uridine + Orthophosphate (R00963, EC 3.1.3.5). Catalysed by 5'/3'-nucleotidase: A0O31_01126, A0O31_02373; 5'-nucleotidase / UDP-sugar diphosphatase: A0O31_00697.
  Uridine => UMP. ATP + Uridine <=> ADP + UMP (R00964, EC 2.7.1.48). Catalysed by uridine kinase: A0O31_02169.
  Uracil <=> Pseudouridine 5'-phosphate. Uracil + D-Ribose 5-phosphate <=> Pseudouridine 5'-phosphate + H2O (R01055, EC 4.2.1.70). Catalysed by pseudouridylate synthase: A0O31_02031.
  Uridine => UMP. UTP + Uridine <=> UDP + UMP (R00967). Catalysed by uridine kinase: A0O31_02169.
  Uridine => UMP. GTP + Uridine <=> GDP + UMP (R00968, EC 2.7.1.48). Catalysed by uridine kinase: A0O31_02169.
  Uridine => UMP. ITP + Uridine <=> IDP + UMP (R00970). Catalysed by uridine kinase: A0O31_02169.
  Uridine => UMP. dGTP + Uridine <=> dGDP + UMP (R01880). Catalysed by uridine kinase: A0O31_02169.
  Uridine => UMP. dTTP + Uridine <=> dTDP + UMP (R02097). Catalysed by uridine kinase: A0O31_02169.
  Uridine => UMP. dCTP + Uridine <=> dCDP + UMP (R02327). Catalysed by uridine kinase: A0O31_02169.
  Uridine => UMP. dUTP + Uridine <=> dUDP + UMP (R02332). Catalysed by uridine kinase: A0O31_02169.
  dUMP => dUDP. ATP + dUMP <=> ADP + dUDP (R02098, EC 2.7.4.9). Catalysed by dTMP kinase: A0O31_01545.
  dUMP => Deoxyuridine. dUMP + H2O <=> Deoxyuridine + Orthophosphate (R02102, EC 3.1.3.5). Catalysed by 5'/3'-nucleotidase: A0O31_01126, A0O31_02373; 5'-nucleotidase / UDP-sugar diphosphatase: A0O31_00697.
  Deoxyuridine => dUMP. ATP + Deoxyuridine <=> ADP + dUMP (R02099, EC 2.7.1.21). Catalysed by thymidine kinase: tdk (A0O31_02162).
  dTMP => Thymidine. dTMP + H2O <=> Thymidine + Orthophosphate (R01569, EC 3.1.3.5). Catalysed by 5'/3'-nucleotidase: A0O31_01126, A0O31_02373; 5'-nucleotidase / UDP-sugar diphosphatase: A0O31_00697.
  Thymidine => dTMP. ATP + Thymidine <=> ADP + dTMP (R01567, EC 2.7.1.21). Catalysed by thymidine kinase: tdk.
  dTTP => dTMP. dTTP + H2O <=> dTMP + Diphosphate (R11323, EC 3.6.1.-). Catalysed by nucleoside triphosphate pyrophosphatase: A0O31_02020.
  UTP => UMP. UTP + H2O <=> UMP + Diphosphate (R00662, EC 3.6.1.-). Catalysed by nucleoside triphosphate pyrophosphatase: A0O31_02020.
  CTP => CMP. CTP + H2O <=> CMP + Diphosphate (R00515, EC 3.6.1.-). Catalysed by nucleoside triphosphate pyrophosphatase: A0O31_02020.
  Cytidine => CMP. ATP + Cytidine <=> ADP + CMP (R00513, EC 2.7.1.48). Catalysed by uridine kinase: A0O31_02169.
  CMP => Cytidine. CMP + H2O <=> Cytidine + Orthophosphate (R00511, EC 3.1.3.5). Catalysed by 5'/3'-nucleotidase: A0O31_01126, A0O31_02373; 5'-nucleotidase / UDP-sugar diphosphatase: A0O31_00697.
  Cytidine => CMP. UTP + Cytidine <=> UDP + CMP (R00516). Catalysed by uridine kinase: A0O31_02169.
  CMP <=> CDP. ATP + CMP <=> ADP + CDP (R00512, EC 2.7.4.25). Catalysed by CMP/dCMP kinase: A0O31_00530.
  dCMP => Deoxycytidine. dCMP + H2O <=> Deoxycytidine + Orthophosphate (R01664, EC 3.1.3.5). Catalysed by 5'/3'-nucleotidase: A0O31_01126, A0O31_02373; 5'-nucleotidase / UDP-sugar diphosphatase: A0O31_00697.
  Deoxycytidine => dCMP. ATP + Deoxycytidine <=> ADP + dCMP (R01666, EC 2.7.1.74). Catalysed by deoxyadenosine/deoxycytidine kinase: dck (A0O31_00515).
  dCMP <=> dCDP. ATP + dCMP <=> ADP + dCDP (R01665, EC 2.7.4.25). Catalysed by CMP/dCMP kinase: A0O31_00530.
  2'-Deoxy-5-hydroxymethylcytidine-5'-diphosphate => 2'-Deoxy-5-hydroxymethylcytidine-5'-triphosphate. 2'-Deoxy-5-hydroxymethylcytidine-5'-diphosphate + ATP <=> 2'-Deoxy-5-hydroxymethylcytidine-5'-triphosphate + ADP (R00139, EC 2.7.4.6). Catalysed by nucleoside-diphosphate kinase: ndk.
  Deoxycytidine => Deoxyuridine. Deoxycytidine + H2O <=> Deoxyuridine + Ammonia (R02485, EC 3.5.4.5). Catalysed by cytidine deaminase: A0O31_00299.
  dCTP => dUTP. dCTP + H2O <=> dUTP + Ammonia (R02325, EC 3.5.4.13). Catalysed by dCTP deaminase: dcd (A0O31_00584).
  Cytidine => CMP. GTP + Cytidine <=> GDP + CMP (R00517, EC 2.7.1.48). Catalysed by uridine kinase: A0O31_02169.
  Cytidine => CMP. dATP + Cytidine <=> dADP + CMP (R01548). Catalysed by uridine kinase: A0O31_02169.
  Cytidine => Uridine. Cytidine + H2O <=> Uridine + Ammonia (R01878, EC 3.5.4.5). Catalysed by cytidine deaminase: A0O31_00299.
  Cytidine => CMP. dGTP + Cytidine <=> dGDP + CMP (R02091). Catalysed by uridine kinase: A0O31_02169.
  Cytidine => CMP. dCTP + Cytidine <=> dCDP + CMP (R02371). Catalysed by uridine kinase: A0O31_02169.
  Cytidine => CMP. dUTP + Cytidine <=> dUDP + CMP (R02372). Catalysed by uridine kinase: A0O31_02169.
  2',3'-Cyclic UMP => 3'-UMP. 2',3'-Cyclic UMP + H2O <=> 3'-UMP (R03538, EC 3.1.4.16). Catalysed by 2',3'-cyclic-nucleotide 2'-phosphodiesterase: A0O31_02511; 2',3'-cyclic-nucleotide 2'-phosphodiesterase / phosphoenolpyruvate phosphatase: A0O31_00280.
  3'-UMP => Uridine. 3'-UMP + H2O <=> Uridine + Orthophosphate (R01877, EC 3.1.3.6). Catalysed by 5'/3'-nucleotidase: A0O31_01126, A0O31_02373.
  2',3'-Cyclic CMP => 3'-CMP. 2',3'-Cyclic CMP + H2O <=> 3'-CMP (R03929, EC 3.1.4.16). Catalysed by 2',3'-cyclic-nucleotide 2'-phosphodiesterase: A0O31_02511; 2',3'-cyclic-nucleotide 2'-phosphodiesterase / phosphoenolpyruvate phosphatase: A0O31_00280.
  3'-CMP => Cytidine. 3'-CMP + H2O <=> Cytidine + Orthophosphate (R02370, EC 3.1.3.6). Catalysed by 5'/3'-nucleotidase: A0O31_01126, A0O31_02373.

Modules complete in this genome
  Pyrimidine ribonucleotide biosynthesis, UMP => UDP/UTP,CDP/CTP (M00052)
  Deoxyribonucleotide biosynthesis, ADP/GDP/CDP/UDP => dATP/dGTP/dCTP/dUTP (M00053)
